Transport reactions in the metabolic network seed_Opt99287_1 of Salmonella typhimurium (strain LT2 / SGSC1412 / ATCC 700720) (part 1 of 2)

- Galactitol transport via PEP:Pyr PTS (rxn05567): galactitol 1-phosphate [cytoplasm] + pyruvate [cytoplasm] <=> galactitol [extracellular region] + phosphoenolpyruvate [cytoplasm]. Genes: peg.3147 and peg.3148 and peg.3149
- Glucose dehydrogenase (ubiquinone-8 as acceptor) (rxn10116): D-glucose [extracellular region] + ubiquinone-8 [cytoplasm] + H2O [extracellular region] => D-gluconate [extracellular region] + ubiquinol-8 [cytoplasm] + H(+) [extracellular region]. Genes: peg.167
- ATP phosphohydrolase (polar-amino-acid-importing) (rxn05155): ATP [cytoplasm] + L-glutamine [extracellular region] + H2O [cytoplasm] => ADP [cytoplasm] + H(+) [cytoplasm] + L-glutamine [cytoplasm] + phosphate [cytoplasm]. Genes: peg.792 and peg.793 and peg.794. EC 7.4.2.1
- ATP phosphohydrolase (polar-amino-acid-importing) (rxn05146): ATP [cytoplasm] + L-glutamate [extracellular region] + H2O [cytoplasm] => ADP [cytoplasm] + H(+) [cytoplasm] + L-glutamate [cytoplasm] + phosphate [cytoplasm]. Genes: peg.642 and peg.643 and peg.644 and peg.645. EC 7.4.2.1
- TRANS-RXNBWI-115637.ce.maizeexp.GLT_GLT (rxn05297): H(+) (translocated) [extracellular region] + L-glutamate [extracellular region] <=> H(+) (translocated) [cytoplasm] + L-glutamate [cytoplasm]. Genes: peg.4121
- glyoxylate transport in via proton symport (rxn05577): H(+) (translocated) [extracellular region] + glyoxylate [extracellular region] <=> H(+) (translocated) [cytoplasm] + glyoxylate [cytoplasm]
- TRANS-RXNBWI-115531.ce (rxn05578): H(+) (translocated) [extracellular region] + sn-glycerol 3-phosphate [extracellular region] <=> H(+) (translocated) [cytoplasm] + sn-glycerol 3-phosphate [cytoplasm]. Genes: peg.2206
- Glycine betaine transport via ABC system (rxn05181): ATP [cytoplasm] + glycine betaine [extracellular region] + H2O [cytoplasm] => ADP [cytoplasm] + H(+) [cytoplasm] + glycine betaine [cytoplasm] + phosphate [cytoplasm]. Genes: peg.2712 and peg.2713 and peg.2714
- RXN0-1683.ce.maizeexp.GLYCEROL_GLYCEROL (rxn05581): glycerol [extracellular region] <=> glycerol [cytoplasm]. Genes: peg.3941
- TRANS-RXNBWI-115637.ce.maizeexp.GLY_GLY (rxn05582): H(+) (translocated) [extracellular region] + glycine [extracellular region] <=> H(+) (translocated) [cytoplasm] + glycine [cytoplasm]. Genes: peg.6 or peg.4232
- Hexadecanoate transport via proton symport (rxn10162): H(+) (translocated) [extracellular region] + hexadecanoate [extracellular region] <=> H(+) (translocated) [cytoplasm] + hexadecanoate [cytoplasm]. Genes: peg.2314
- Mercury (Hg+2) ABC transporter (rxn10343): ATP [cytoplasm] + Hg(2+) [cytoplasm] + H2O [cytoplasm] => ADP [cytoplasm] + Hg(2+) [extracellular region] + H(+) [cytoplasm] + phosphate [cytoplasm]. Genes: peg.339 or peg.3453 or peg.483
- ATP phosphohydrolase (polar-amino-acid-importing) (rxn05164): L-histidine [extracellular region] + ATP [cytoplasm] + H2O [cytoplasm] => L-histidine [cytoplasm] + ADP [cytoplasm] + H(+) [cytoplasm] + phosphate [cytoplasm]. Genes: peg.2274 and peg.2275 and peg.2276 and peg.2277. EC 7.4.2.1
- (K++H+)-ATPase (rxn10168): ATP [cytoplasm] + K(+) [extracellular region] + H2O [cytoplasm] => ADP [cytoplasm] + H(+) [cytoplasm] + K(+) [cytoplasm] + phosphate [cytoplasm]. Genes: peg.677 and peg.678 and peg.679. EC 7.2.2.6
- hydrogenase (ubiquinone-8: 2 protons) (rxn10118): 2 H(+) (translocated) [cytoplasm] + H2 [cytoplasm] + ubiquinone-8 [cytoplasm] => 2 H(+) (translocated) [extracellular region] + ubiquinol-8 [cytoplasm]. Genes: peg.3041 or (peg.1486 and peg.1487 and peg.1488 and peg.1733 and peg.2745 and peg.2746 and peg.2747 and peg.2748 and peg.2749 and peg.2750) or (peg.1486 and peg.1487 and peg.1488 and peg.2745 and peg.2746 and peg.2747 and peg.2748 and peg.2749 and peg.2750 and peg.713) or (peg.1727 and peg.1728 and peg.1729 and peg.1733 and peg.2745 and peg.2746 and peg.2747 and peg.2748 and peg.2749 and peg.2750) or (peg.1727 and peg.1728 and peg.1729 and peg.2745 and peg.2746 and peg.2747 and peg.2748 and peg.2749 and peg.2750 and peg.713). EC 1.18.99.1
- Hydrogenase (Demethylmenaquinone-8: 2 protons) (rxn10117): 2 H(+) (translocated) [cytoplasm] + H2 [cytoplasm] + 2-demethylmenaquinone-8 [cytoplasm] => 2 H(+) (translocated) [extracellular region] + 2-demethylmenaquinol-8 [cytoplasm]. Genes: peg.3041. EC 1.18.99.1
- TRANS-RXNBWI-115637.ce.maizeexp.ILE_ILE (rxn05244): H(+) (translocated) [extracellular region] + L-isoleucine [extracellular region] <=> H(+) (translocated) [cytoplasm] + L-isoleucine [cytoplasm]. Genes: peg.385
- TRANS-RXNBWI-115525.ce.maizeexp.K+_K+ (rxn05596): H(+) (translocated) [extracellular region] + K(+) [cytoplasm] <=> H(+) (translocated) [cytoplasm] + K(+) [extracellular region]. Genes: peg.3845 or peg.3290
- TRANS-RXN-187.ce (rxn05206): K(+) [extracellular region] <=> K(+) [cytoplasm]. Genes: peg.791 or peg.4184 or peg.463
- L-lactate reversible transport via proton symport (rxn05602): H(+) (translocated) [extracellular region] + (S)-lactate [extracellular region] <=> H(+) (translocated) [cytoplasm] + (S)-lactate [cytoplasm]. Genes: peg.3568
- D-methionine transport via ABC system (rxn05183): D-methionine [extracellular region] + ATP [cytoplasm] + H2O [cytoplasm] => ADP [cytoplasm] + D-methionine [cytoplasm] + H(+) [cytoplasm] + phosphate [cytoplasm]. Genes: peg.487 or (peg.495 and peg.496 and peg.497). EC 7.4.2.11
- L-methionine R-oxide transport via ABC system (rxn05614): ATP [cytoplasm] + L methionine R oxide [extracellular region] + H2O [cytoplasm] => ADP [cytoplasm] + H(+) [cytoplasm] + L methionine R oxide [cytoplasm] + phosphate [cytoplasm]. Genes: peg.487 or (peg.495 and peg.496 and peg.497)
- nonpolar-amino-acid-transporting ATPase (rxn05219): ATP [cytoplasm] + L-methionine [extracellular region] + H2O [cytoplasm] => ADP [cytoplasm] + H(+) [cytoplasm] + L-methionine [cytoplasm] + phosphate [cytoplasm]. Genes: peg.487 or (peg.495 and peg.496 and peg.497). EC 7.4.2.11
- ATP phosphohydrolase (Mg2+-importing) (rxn10571): ATP [cytoplasm] + Mg(2+) [extracellular region] + H2O [cytoplasm] => ADP [cytoplasm] + H(+) [cytoplasm] + Mg(2+) [cytoplasm] + phosphate [cytoplasm]. EC 7.2.2.14
- TRANS-RXN-141.ce (rxn05616): Mg(2+) [extracellular region] => Mg(2+) [cytoplasm]. Genes: peg.3811
- ABC-type manganese permease complex (rxn05149): ATP [cytoplasm] + Mn(2+) [extracellular region] + H2O [cytoplasm] => ADP [cytoplasm] + H(+) [cytoplasm] + Mn(2+) [cytoplasm] + phosphate [cytoplasm]. Genes: peg.2759 and peg.2760 and peg.2761 and peg.2762. EC 7.2.2.5
- manganese transport in via proton symport (rxn05618): H(+) (translocated) [extracellular region] + Mn(2+) [extracellular region] => H(+) (translocated) [cytoplasm] + Mn(2+) [cytoplasm]. Genes: peg.2330
- ATP phosphohydrolase (molybdate-importing) (rxn05619): ATP [cytoplasm] + molybdate [extracellular region] + H2O [cytoplasm] => ADP [cytoplasm] + H(+) [cytoplasm] + molybdate [cytoplasm] + phosphate [cytoplasm]. Genes: peg.748 and peg.749 and peg.750. EC 7.3.2.5
- TRANS-RXNBWI-115525.ce.maizeexp.NA+_NA+ (rxn05209): H(+) (translocated) [extracellular region] + Na(+) [cytoplasm] <=> H(+) (translocated) [cytoplasm] + Na(+) [extracellular region]. Genes: peg.1505 and peg.1747
- NADH dehydrogenase (ubiquinone-8 & 3.5 protons) (rxn10122): 7 H(+) (translocated) [extracellular region] + 2 ubiquinol-8 [cytoplasm] + 2 NAD(+) [cytoplasm] <=> 7 H(+) (translocated) [cytoplasm] + 2 NADH [cytoplasm] + 2 ubiquinone-8 [cytoplasm] + 2 H(+) [cytoplasm]. Genes: peg.2239 and peg.2240 and peg.2241 and peg.2242 and peg.2243 and peg.2244 and peg.2245 and peg.2246 and peg.2247 and peg.2248 and peg.2249 and peg.2250 and peg.2251. EC 1.6.5.3
- TRANS-RXN-173.ce (rxn05466): NH4(+) [extracellular region] <=> NH4(+) [cytoplasm]. Genes: peg.449
- nickel transport via ABC system (rxn05174): ATP [cytoplasm] + Ni(2+) [extracellular region] + H2O [cytoplasm] => ADP [cytoplasm] + H(+) [cytoplasm] + Ni(2+) [cytoplasm] + phosphate [cytoplasm]. Genes: peg.2685. EC 3.6.3.24
- NMN permease (rxn10181): beta-nicotinamide D-ribonucleotide [extracellular region] <=> beta-nicotinamide D-ribonucleotide [cytoplasm]. Genes: peg.725
- nitrite transport in via proton symport, reversible (rxn05625): H(+) (translocated) [extracellular region] + nitrite [extracellular region] <=> H(+) (translocated) [cytoplasm] + nitrite [cytoplasm]. Genes: peg.1525 or peg.1706
- nitrate transport in via proton symport (rxn05627): H(+) (translocated) [extracellular region] + nitrate [extracellular region] <=> H(+) (translocated) [cytoplasm] + nitrate [cytoplasm]. Genes: peg.1525 or peg.1706
- TRANS-RXNAVI-26568.ce (rxn05468): O2 [extracellular region] <=> O2 [cytoplasm]
- Octadecanoate transport via proton symport (rxn10161): H(+) (translocated) [extracellular region] + octadecanoate [extracellular region] <=> H(+) (translocated) [cytoplasm] + octadecanoate [cytoplasm]. Genes: peg.2314
- ornithine transport via ABC system (rxn05156): ATP [cytoplasm] + L-ornithine [extracellular region] + H2O [cytoplasm] => ADP [cytoplasm] + H(+) [cytoplasm] + L-ornithine [cytoplasm] + phosphate [cytoplasm]. Genes: peg.2278. EC 7.4.2.1
- TRANS-RXNAVI-27529.ce (rxn05630): H(+) (translocated) [extracellular region] + phosphoenolpyruvate [extracellular region] <=> H(+) (translocated) [cytoplasm] + phosphoenolpyruvate [cytoplasm]
- phosphate-transporting ATPase (rxn05145): ADP [cytoplasm] + H(+) [cytoplasm] + 2 phosphate [cytoplasm] <=> ATP [cytoplasm] + phosphate [extracellular region] + H2O [cytoplasm]. Genes: peg.3727 and peg.3729 and peg.3730. EC 7.3.2.1
- Inorganic phosphate transporter (rxn05312): H(+) (translocated) [cytoplasm] + phosphate [cytoplasm] => H(+) (translocated) [extracellular region] + phosphate [extracellular region]. Genes: peg.3466
- Pantothenate sodium symporter (rxn10180): Na(+) [extracellular region] + (R)-pantothenate [extracellular region] <=> Na(+) [cytoplasm] + (R)-pantothenate [cytoplasm]. Genes: peg.3269
- propionate transp or t in via proton symp or t (rxn05634): H(+) (translocated) [extracellular region] + propanoate [extracellular region] <=> H(+) (translocated) [cytoplasm] + propanoate [cytoplasm]
- 3-phenylpropionate transport via proton symport, reversible (rxn10133): H(+) (translocated) [extracellular region] + 3-phenylpropanoate [extracellular region] <=> H(+) (translocated) [cytoplasm] + 3-phenylpropanoate [cytoplasm]. Genes: peg.2468
- Na+/Proline-L symporter (rxn05221): L-proline [extracellular region] + Na(+) [extracellular region] <=> L-proline [cytoplasm] + Na(+) [cytoplasm]. Genes: peg.1089
- nonpolar-amino-acid-transporting ATPase (rxn05165): L-proline [extracellular region] + ATP [cytoplasm] + H2O [cytoplasm] => ADP [cytoplasm] + L-proline [cytoplasm] + H(+) [cytoplasm] + phosphate [cytoplasm]. Genes: peg.2712 and peg.2713 and peg.2714. EC 3.6.3.22, 7.4.2
- putrescine/ornithine antiporter (rxn10182): putrescine [extracellular region] + L-ornithine [cytoplasm] <=> putrescine [cytoplasm] + L-ornithine [extracellular region]. Genes: peg.673
- putrescine transport via ABC system (rxn05163): putrescine [extracellular region] + ATP [cytoplasm] + H2O [cytoplasm] => ADP [cytoplasm] + putrescine [cytoplasm] + H(+) [cytoplasm] + phosphate [cytoplasm]. Genes: peg.1183 and peg.1184 and peg.1186 and peg.1187 and peg.840 and peg.841 and peg.842 and peg.843. EC 7.6.2.11, 7.6.2.16
- Transport of putrescine, extracellular (rxn05687): H(+) (translocated) [extracellular region] + putrescine [extracellular region] => H(+) (translocated) [cytoplasm] + putrescine [cytoplasm]. Genes: peg.673
- pyruvate reversible transport via proton symport (rxn05469): H(+) (translocated) [extracellular region] + pyruvate [extracellular region] <=> H(+) (translocated) [cytoplasm] + pyruvate [cytoplasm]
- D-ribose transport out via ABC system (rxn05644): D-ribose [cytoplasm] + ATP [cytoplasm] + H2O [cytoplasm] => ADP [cytoplasm] + D-ribose [extracellular region] + H(+) [cytoplasm] + phosphate [cytoplasm]. Genes: peg.3754 and peg.3755 and peg.3756 and peg.3757
- TRANS-RXNBWI-115637.ce.maizeexp.SER_SER (rxn05307): H(+) (translocated) [extracellular region] + L-serine [extracellular region] <=> H(+) (translocated) [cytoplasm] + L-serine [cytoplasm]. Genes: peg.2916 or peg.2866 or peg.3503 or peg.3129 or peg.4232
- sulfate transport in via proton symport (rxn05651): H(+) (translocated) [extracellular region] + sulfate [extracellular region] <=> H(+) (translocated) [cytoplasm] + sulfate [cytoplasm]
- spermidine transport via ABC system (rxn05175): spermidine [extracellular region] + ATP [cytoplasm] + H2O [cytoplasm] => ADP [cytoplasm] + spermidine [cytoplasm] + H(+) [cytoplasm] + phosphate [cytoplasm]. Genes: peg.1183 and peg.1184 and peg.1186 and peg.1187 and peg.840 and peg.841 and peg.842 and peg.843. EC 7.6.2.11
- succinate transport via proton symport (2 H) (rxn10154): 2 H(+) (translocated) [extracellular region] + succinate [extracellular region] <=> 2 H(+) (translocated) [cytoplasm] + succinate [cytoplasm]. Genes: peg.3491
- Succintate transport via proton symport (3 H) (rxn10157): 3 H(+) (translocated) [extracellular region] + succinate [extracellular region] <=> 3 H(+) (translocated) [cytoplasm] + succinate [cytoplasm]. Genes: peg.4139 and peg.4162
- Transport of succinate, extracellular (rxn05654): H(+) (translocated) [extracellular region] + succinate [extracellular region] <=> H(+) (translocated) [cytoplasm] + succinate [cytoplasm]. Genes: peg.607 or peg.3060
- sulfate-transporting ATPase (rxn05153): ATP [cytoplasm] + sulfate [extracellular region] + H2O [cytoplasm] => ADP [cytoplasm] + H(+) [cytoplasm] + sulfate [cytoplasm] + phosphate [cytoplasm]. Genes: peg.2345 or (peg.2357 and peg.2358 and peg.2359 and peg.2360). EC 7.3.2.3
- tricarballylate transport in via proton symport (rxn12588): H(+) (translocated) [extracellular region] + tricarballylate [extracellular region] <=> H(+) (translocated) [cytoplasm] + tricarballylate [cytoplasm]
- NAD(P) transhydrogenase (rxn10125): 2 H(+) (translocated) [extracellular region] + NADH [cytoplasm] + NADP(+) [cytoplasm] <=> 2 H(+) (translocated) [cytoplasm] + NAD(+) [cytoplasm] + NADPH [cytoplasm]. Genes: (peg.1430 and peg.1431) or peg.3978. EC 1.6.1.1
- Transport of thymidine, extracellular (rxn05200): H(+) (translocated) [extracellular region] + thymidine [extracellular region] <=> H(+) (translocated) [cytoplasm] + thymidine [cytoplasm]. Genes: peg.3005 or peg.2331
- thiamine transport via ABC system (rxn05177): ATP [cytoplasm] + thiamine [extracellular region] + H2O [cytoplasm] => ADP [cytoplasm] + H(+) [cytoplasm] + thiamine [cytoplasm] + phosphate [cytoplasm]. Genes: peg.104 and peg.105 and peg.106. EC 7.6.2.15
- TRANS-RXNBWI-115637.ce.maizeexp.THR_THR (rxn05300): H(+) (translocated) [extracellular region] + L-threonine [extracellular region] <=> H(+) (translocated) [cytoplasm] + L-threonine [cytoplasm]. Genes: peg.3133
- thiosulfate transport via ABC system (rxn05176): thiosulfate [extracellular region] + ATP [cytoplasm] + H2O [cytoplasm] => thiosulfate [cytoplasm] + ADP [cytoplasm] + H(+) [cytoplasm] + phosphate [cytoplasm]. Genes: peg.2357 or peg.2360. EC 7.3.2.3
- Tetradecanoate transport via proton symport (rxn10163): H(+) (translocated) [extracellular region] + tetradecanoate [extracellular region] <=> H(+) (translocated) [cytoplasm] + tetradecanoate [cytoplasm]. Genes: peg.2314
- nonpolar-amino-acid-transporting ATPase (rxn05168): L-valine [extracellular region] + ATP [cytoplasm] + H2O [cytoplasm] => ADP [cytoplasm] + L-valine [cytoplasm] + H(+) [cytoplasm] + phosphate [cytoplasm]. Genes: peg.3444 or (peg.3437 and peg.3438 and peg.3439 and peg.3440). EC 7.4.2.2
- TRANS-RXNBWI-115637.ce.maizeexp.VAL_VAL (rxn05669): H(+) (translocated) [extracellular region] + L-valine [extracellular region] <=> H(+) (translocated) [cytoplasm] + L-valine [cytoplasm]. Genes: peg.385
- TRANS-RXN-206.ce (rxn05202): H(+) (translocated) [extracellular region] + xanthine [extracellular region] <=> H(+) (translocated) [cytoplasm] + xanthine [cytoplasm]. Genes: peg.3623
- D-xylose transport in via proton symport (rxn05671): H(+) (translocated) [extracellular region] + D-xylose [extracellular region] <=> H(+) (translocated) [cytoplasm] + D-xylose [cytoplasm]. Genes: peg.2910 or peg.43 or peg.3626
- zinc transport via ABC system (rxn05150): ATP [cytoplasm] + Zn(2+) [extracellular region] + H2O [cytoplasm] => ADP [cytoplasm] + Zn(2+) [cytoplasm] + H(+) [cytoplasm] + phosphate [cytoplasm]. Genes: peg.1831 and peg.1832 and peg.1833. EC 7.2.2.20
- D-Cysteine transport via proton symport (rxn12613): H(+) (translocated) [extracellular region] + D-cysteine [extracellular region] <=> H(+) (translocated) [cytoplasm] + D-cysteine [cytoplasm]
- Vitamin ABC transport (rxn05187): ATP [cytoplasm] + Vitamin B12 [extracellular region] + H2O [cytoplasm] => ADP [cytoplasm] + H(+) [cytoplasm] + Vitamin B12 [cytoplasm] + phosphate [cytoplasm]. Genes: peg.1297 and peg.1299 and peg.204
- L-arabinose transport via proton symport (rxn05500): H(+) (translocated) [extracellular region] + L-arabinose [extracellular region] <=> H(+) (translocated) [cytoplasm] + L-arabinose [cytoplasm]. Genes: peg.2910
- oligopeptide-transporting ATPase (rxn05543): ATP [cytoplasm] + L-alanyl-L-histidine [extracellular region] + H2O [cytoplasm] => ADP [cytoplasm] + L-alanyl-L-histidine [cytoplasm] + H(+) [cytoplasm] + phosphate [cytoplasm]. Genes: peg.814 or (peg.1687 and peg.1688 and peg.1689 and peg.1690 and peg.1691) or (peg.2142 and peg.2143) or (peg.3504 and peg.3505 and peg.3506 and peg.3507 and peg.3508) or peg.3733 or peg.441. EC 3.6.3.23
- TMP transport in/out via proton symport (rxn05661): H(+) (translocated) [extracellular region] + trimetaphosphate [extracellular region] <=> H(+) (translocated) [cytoplasm] + trimetaphosphate [cytoplasm]
- Tyramine transport in via proton symport (rxn05686): H(+) (translocated) [extracellular region] + tyramine [extracellular region] <=> H(+) (translocated) [cytoplasm] + tyramine [cytoplasm]
- TRANS-RXNAVI-26524.ce.brachyexp.TAGATOSE_TAGATOSE (rxn05689): H(+) (translocated) [extracellular region] + D-tagatopyranose [extracellular region] <=> H(+) (translocated) [cytoplasm] + D-tagatopyranose [cytoplasm]
- D-Glucosaminic Acid transport in via proton symport (rxn05696): H(+) (translocated) [extracellular region] + 2-amino-2-deoxy-D-gluconate [extracellular region] <=> H(+) (translocated) [cytoplasm] + 2-amino-2-deoxy-D-gluconate [cytoplasm]
- TRANS-RXNAVI-26524.ce.brachyexp.PSICOSE_PSICOSE (rxn05697): H(+) (translocated) [extracellular region] + Psicopyranose [extracellular region] <=> H(+) (translocated) [cytoplasm] + Psicopyranose [cytoplasm]
- D-Lysine transport in via proton symport (rxn05709): H(+) (translocated) [extracellular region] + D-lysine [extracellular region] <=> H(+) (translocated) [cytoplasm] + D-lysine [cytoplasm]
- D-Asparagine transport in via proton symport (rxn05711): H(+) (translocated) [extracellular region] + D-asparagine [extracellular region] <=> H(+) (translocated) [cytoplasm] + D-asparagine [cytoplasm]
- O-Phosphoryl-Ethanolamine transport in via proton symport (rxn05716): H(+) (translocated) [extracellular region] + phosphoethanolamine [extracellular region] <=> H(+) (translocated) [cytoplasm] + phosphoethanolamine [cytoplasm]
- Tripolyphosphate transport in via proton symport (rxn05717): H(+) (translocated) [extracellular region] + triphosphate [extracellular region] <=> H(+) (translocated) [cytoplasm] + triphosphate [cytoplasm]
- Adenosine- 2'-Monophosphate transport in via proton symport (rxn05721): H(+) (translocated) [extracellular region] + adenosine 2'-phosphate [extracellular region] <=> H(+) (translocated) [cytoplasm] + adenosine 2'-phosphate [cytoplasm]
- Phosphocreatine transport in via proton symport (rxn05723): H(+) (translocated) [extracellular region] + N-phosphocreatine [extracellular region] <=> H(+) (translocated) [cytoplasm] + N-phosphocreatine [cytoplasm]
- Cytidine- 2'- Monophosphate transport in via proton symport (rxn05724): H(+) (translocated) [extracellular region] + cytidine 2'-phosphate [extracellular region] <=> H(+) (translocated) [cytoplasm] + cytidine 2'-phosphate [cytoplasm]
- 2-Aminoethyl Phosphonic Acid transport in via proton symport (rxn05725): H(+) (translocated) [extracellular region] + (2-aminoethyl)phosphonate [extracellular region] <=> H(+) (translocated) [cytoplasm] + (2-aminoethyl)phosphonate [cytoplasm]
- Tetrathionate transport in via proton symport (rxn05730): H(+) (translocated) [extracellular region] + tetrathionate [extracellular region] <=> H(+) (translocated) [cytoplasm] + tetrathionate [cytoplasm]
- Taurocholic Acid transport in via proton symport (rxn05731): H(+) (translocated) [extracellular region] + taurocholate [extracellular region] <=> H(+) (translocated) [cytoplasm] + taurocholate [cytoplasm]
- Lead (Pb+2) ABC transporter (rxn10344): Pb(2+) [cytoplasm] + ATP [cytoplasm] + H2O [cytoplasm] => ADP [cytoplasm] + Pb(2+) [extracellular region] + H(+) [cytoplasm] + phosphate [cytoplasm]. Genes: peg.339 or peg.3453 or peg.483. EC 7.2.2
- D-galacturonate transport via proton symport, reversible (rxn05673): H(+) (translocated) [extracellular region] + beta-D-galacturonate [extracellular region] <=> H(+) (translocated) [cytoplasm] + beta-D-galacturonate [cytoplasm]. Genes: peg.3025
- phosphate ABC transporter permease protein (rxn11268): H(+) (translocated) [extracellular region] + diphosphate [extracellular region] <=> H(+) (translocated) [cytoplasm] + diphosphate [cytoplasm]
- N-Acetyl-D-Galactosamine transport in via proton symport (rxn11397): H(+) (translocated) [extracellular region] + Beta Methylglucoside [extracellular region] <=> H(+) (translocated) [cytoplasm] + Beta Methylglucoside [cytoplasm]
- meso-Tartrate transport in via proton symport (rxn11398): 2 H(+) (translocated) [extracellular region] + (2R,3S)-tartrate [extracellular region] <=> 2 H(+) (translocated) [cytoplasm] + (2R,3S)-tartrate [cytoplasm]
- L-Gulonolactone transport in via proton symport (rxn11399): H(+) (translocated) [extracellular region] + L-gulono-1,4-lactone [extracellular region] <=> H(+) (translocated) [cytoplasm] + L-gulono-1,4-lactone [cytoplasm]
- 2',3'-Cyclic AMP transport in via proton symport (rxn11400): H(+) (translocated) [extracellular region] + 2',3'-cyclophospho-AMP [extracellular region] <=> H(+) (translocated) [cytoplasm] + 2',3'-cyclophospho-AMP [cytoplasm]
- 2',3'-Cyclic CMP transport in via proton symport (rxn11401): H(+) (translocated) [extracellular region] + 2',3'-cyclophospho-CMP [extracellular region] <=> H(+) (translocated) [cytoplasm] + 2',3'-cyclophospho-CMP [cytoplasm]
- 2',3'-Cyclic UMP transport in via proton symport (rxn11402): H(+) (translocated) [extracellular region] + 2',3'-cyclophospho-UMP [extracellular region] <=> H(+) (translocated) [cytoplasm] + 2',3'-cyclophospho-UMP [cytoplasm]
- Uridine 2'-phosphate transport in via proton symport (rxn11403): H(+) (translocated) [extracellular region] + uridine 2'-phosphate [extracellular region] <=> H(+) (translocated) [cytoplasm] + uridine 2'-phosphate [cytoplasm]
- Methyl beta-D-galactoside transport in via proton symport (rxn11404): H(+) (translocated) [extracellular region] + methyl beta-D-galactoside [extracellular region] <=> H(+) (translocated) [cytoplasm] + methyl beta-D-galactoside [cytoplasm]
- L-Threonine phosphate transport in via proton symport (rxn11407): H(+) (translocated) [extracellular region] + O-phospho-L-threonine [extracellular region] <=> H(+) (translocated) [cytoplasm] + O-phospho-L-threonine [cytoplasm]
- D-Threonine transport via proton symport (rxn12521): H(+) (translocated) [extracellular region] + D-threonine [extracellular region] <=> H(+) (translocated) [cytoplasm] + D-threonine [cytoplasm]
- D-Glucosamine transport via proton antiport (rxn12526): H(+) (translocated) [extracellular region] + beta-D-glucosamine [cytoplasm] <=> H(+) (translocated) [cytoplasm] + beta-D-glucosamine [extracellular region]
- Lanthionine transport via proton antiport (rxn12527): H(+) (translocated) [extracellular region] + L-lanthionine [cytoplasm] <=> H(+) (translocated) [cytoplasm] + L-lanthionine [extracellular region]
- D-Aspartate transport via proton symport (rxn12530): H(+) (translocated) [extracellular region] + D-aspartate [extracellular region] <=> H(+) (translocated) [cytoplasm] + D-aspartate [cytoplasm]
- L-Djenkolic acid transport via proton symport (rxn12534): H(+) (translocated) [extracellular region] + L-djenkolic acid [extracellular region] <=> H(+) (translocated) [cytoplasm] + L-djenkolic acid [cytoplasm]
- 2-Hydroxyethanesulfonate transport via proton symport (rxn12535): H(+) (translocated) [extracellular region] + 2-hydroxyethane-1-sulfonate [extracellular region] <=> H(+) (translocated) [cytoplasm] + 2-hydroxyethane-1-sulfonate [cytoplasm]
- D-Fructose 6-phosphate transport via proton symport (rxn12537): H(+) (translocated) [extracellular region] + beta-D-fructose 6-phosphate [extracellular region] <=> H(+) (translocated) [cytoplasm] + beta-D-fructose 6-phosphate [cytoplasm]
- Tween 80 transport via proton symport (rxn12538): H(+) (translocated) [extracellular region] + Tween 80 [extracellular region] <=> H(+) (translocated) [cytoplasm] + Tween 80 [cytoplasm]
- Glutathione transport via proton symport (rxn12539): H(+) (translocated) [extracellular region] + glutathione [extracellular region] <=> H(+) (translocated) [cytoplasm] + glutathione [cytoplasm]
- 2',3'-Cyclic GMP transport via proton symport (rxn12547): H(+) (translocated) [extracellular region] + 2',3'-cyclophospho-GMP [extracellular region] <=> H(+) (translocated) [cytoplasm] + 2',3'-cyclophospho-GMP [cytoplasm]
- butanesulfonate transport via proton symport (rxn12559): H(+) (translocated) [extracellular region] + butane-1-sulfonate [extracellular region] <=> H(+) (translocated) [cytoplasm] + butane-1-sulfonate [cytoplasm]
- Hypotaurine transport via proton symport (rxn12560): H(+) (translocated) [extracellular region] + hypotaurine [extracellular region] <=> H(+) (translocated) [cytoplasm] + hypotaurine [cytoplasm]
- 5-Aminopentanoate transport via proton symport (rxn12566): H(+) (translocated) [extracellular region] + 5-aminopentanoate [extracellular region] <=> H(+) (translocated) [cytoplasm] + 5-aminopentanoate [cytoplasm]
- 3-Sulfino-L-alanine transport via proton antiport (rxn12567): H(+) (translocated) [extracellular region] + 3-sulfino-L-alanine [cytoplasm] <=> H(+) (translocated) [cytoplasm] + 3-sulfino-L-alanine [extracellular region]
- N-Acetylmethionine transport via proton symport (rxn12570): H(+) (translocated) [extracellular region] + N-acetyl-L-methionine [extracellular region] <=> H(+) (translocated) [cytoplasm] + N-acetyl-L-methionine [cytoplasm]
- 6-Aminohexanoate transport via proton symport (rxn12573): H(+) (translocated) [extracellular region] + 6-aminohexanoate [extracellular region] <=> H(+) (translocated) [cytoplasm] + 6-aminohexanoate [cytoplasm]
- Lipoamide transport via proton symport (rxn12577): H(+) (translocated) [extracellular region] + (R)-lipoamide [extracellular region] <=> H(+) (translocated) [cytoplasm] + (R)-lipoamide [cytoplasm]
- Phosphotyrosine transport via proton symport (rxn12580): H(+) (translocated) [extracellular region] + 4-O-phospho-L-tyrosine [extracellular region] <=> H(+) (translocated) [cytoplasm] + 4-O-phospho-L-tyrosine [cytoplasm]
- D-Glucose 1-phosphate transport via proton symport (rxn12582): H(+) (translocated) [extracellular region] + alpha-D-glucose 1-phosphate [extracellular region] <=> H(+) (translocated) [cytoplasm] + alpha-D-glucose 1-phosphate [cytoplasm]
- 4-Aminobenzenesulfonate transport via proton symport (rxn12584): H(+) (translocated) [extracellular region] + 4-aminobenzenesulfonate [extracellular region] <=> H(+) (translocated) [cytoplasm] + 4-aminobenzenesulfonate [cytoplasm]
- (R,R)-Tartaric acid transport via proton symport (rxn12591): 2 H(+) (translocated) [extracellular region] + (2R,3R)-tartrate [extracellular region] <=> 2 H(+) (translocated) [cytoplasm] + (2R,3R)-tartrate [cytoplasm]
- Tween 20 transport via proton symport (rxn12595): H(+) (translocated) [extracellular region] + Tween 20 [extracellular region] <=> H(+) (translocated) [cytoplasm] + Tween 20 [cytoplasm]
- Thiourea transport via proton symport (rxn12609): H(+) (translocated) [extracellular region] + thiourea [extracellular region] <=> H(+) (translocated) [cytoplasm] + thiourea [cytoplasm]
- Glycerol 2-phosphate transport via proton symport (rxn12610): H(+) (translocated) [extracellular region] + glycerol 2-phosphate [extracellular region] <=> H(+) (translocated) [cytoplasm] + glycerol 2-phosphate [cytoplasm]
- D-Glucosamine 6-phosphate transport via proton symport (rxn12617): H(+) (translocated) [extracellular region] + alpha-D-glucosamine 6-phosphate [extracellular region] <=> H(+) (translocated) [cytoplasm] + alpha-D-glucosamine 6-phosphate [cytoplasm]
- TRANS-RXNAVI-26524.ce.brachyexp.L-ARABITOL_L-ARABITOL (rxn12623): H(+) (translocated) [extracellular region] + L-arabinitol [extracellular region] <=> H(+) (translocated) [cytoplasm] + L-arabinitol [cytoplasm]
- Gly-Cys ABC transporters (rxn12848): ATP [cytoplasm] + Gly-Cys [extracellular region] + H2O [cytoplasm] => ADP [cytoplasm] + H(+) [cytoplasm] + Gly-Cys [cytoplasm] + phosphate [cytoplasm]. Genes: peg.814 or (peg.1687 and peg.1688 and peg.1689 and peg.1690 and peg.1691) or (peg.2142 and peg.2143) or (peg.3504 and peg.3505 and peg.3506 and peg.3507 and peg.3508) or peg.3733 or peg.441
- Gly-Try ABC transporters (rxn12851): ATP [cytoplasm] + Gly-Tyr [extracellular region] + H2O [cytoplasm] => ADP [cytoplasm] + H(+) [cytoplasm] + Gly-Tyr [cytoplasm] + phosphate [cytoplasm]. Genes: peg.814 or (peg.1687 and peg.1688 and peg.1689 and peg.1690 and peg.1691) or (peg.2142 and peg.2143) or (peg.3504 and peg.3505 and peg.3506 and peg.3507 and peg.3508) or peg.3733 or peg.441
- Fucose 1-phosphate transport via phosphate antiport (rxn10188): beta-L-fucose 1-phosphate [extracellular region] + 2 phosphate [cytoplasm] <=> beta-L-fucose 1-phosphate [cytoplasm] + 2 phosphate [extracellular region]. Genes: peg.3661
- alpha-Methyl-D-glucoside transport via proton symport (rxn12524): H(+) (translocated) [extracellular region] + methyl alpha-D-glucopyranoside [extracellular region] <=> H(+) (translocated) [cytoplasm] + methyl alpha-D-glucopyranoside [cytoplasm]
- Gly-Phe ABC transporters (rxn12850): ATP [cytoplasm] + Gly-Phe [extracellular region] + H2O [cytoplasm] => ADP [cytoplasm] + H(+) [cytoplasm] + Gly-Phe [cytoplasm] + phosphate [cytoplasm]. Genes: peg.814 or (peg.1687 and peg.1688 and peg.1689 and peg.1690 and peg.1691) or (peg.2142 and peg.2143) or (peg.3504 and peg.3505 and peg.3506 and peg.3507 and peg.3508) or peg.3733 or peg.441
- D-galactose transport via ABC system (rxn05162): D-galactose [extracellular region] + ATP [cytoplasm] + H2O [cytoplasm] => D-galactose [cytoplasm] + ADP [cytoplasm] + H(+) [cytoplasm] + phosphate [cytoplasm]. Genes: peg.2113 and peg.2114 and peg.2115
- D-galactose transport in via proton symport (rxn05566): H(+) (translocated) [extracellular region] + D-galactose [extracellular region] <=> H(+) (translocated) [cytoplasm] + D-galactose [cytoplasm]. Genes: peg.2910 or peg.3666 or peg.2983
- MAN1P transport in/out via proton symport (rxn05609): H(+) (translocated) [extracellular region] + alpha-D-mannose 1-phosphate [extracellular region] <=> H(+) (translocated) [cytoplasm] + alpha-D-mannose 1-phosphate [cytoplasm]
- D-mannose transport via PEP:Pyr PTS (rxn05610): D-mannose [extracellular region] + phosphoenolpyruvate [cytoplasm] <=> alpha-D-mannose 6-phosphate [cytoplasm] + pyruvate [cytoplasm]. Genes: (peg.1771 and peg.1772 and peg.1773) or (peg.4363 and peg.4364 and peg.4365 and peg.4366) or (peg.554 and peg.555 and peg.556 and peg.557)
- mannitol transport via PEP:Pyr PTS (rxn05617): D-mannitol 1-phosphate [cytoplasm] + pyruvate [cytoplasm] <=> D-mannitol [extracellular region] + phosphoenolpyruvate [cytoplasm]. Genes: peg.3561
- (rxn10120): 2 H(+) (translocated) [extracellular region] + nitrite [cytoplasm] + ubiquinone-8 [cytoplasm] + H2O [cytoplasm] <=> 2 H(+) (translocated) [cytoplasm] + ubiquinol-8 [cytoplasm] + nitrate [cytoplasm]. Genes: (peg.1526 and peg.1527 and peg.1528 and peg.1529 and peg.1704) or (peg.1527 and peg.1702 and peg.1703 and peg.1704 and peg.1705)
- TRANS-RXNBWI-115637.ce.maizeexp.PHE_PHE (rxn05306): H(+) (translocated) [extracellular region] + L-phenylalanine [extracellular region] <=> H(+) (translocated) [cytoplasm] + L-phenylalanine [cytoplasm]. Genes: peg.148 and peg.548
- TRANS-RXNBWI-115637.ce.maizeexp.PRO_PRO (rxn05638): H(+) (translocated) [extracellular region] + L-proline [extracellular region] <=> H(+) (translocated) [cytoplasm] + L-proline [cytoplasm]. Genes: peg.4128
- TRANS-RXNBWI-115362.ce.maizeexp.PRO_PRO (rxn10945): L-proline [extracellular region] <=> L-proline [cytoplasm]. Genes: peg.4128
- monosaccharide-transporting ATPase (rxn05160): D-ribose [extracellular region] + ATP [cytoplasm] + H2O [cytoplasm] => ADP [cytoplasm] + D-ribose [cytoplasm] + H(+) [cytoplasm] + phosphate [cytoplasm]. Genes: peg.3754 and peg.3755 and peg.3756 and peg.3757. EC 3.6.3.17
- L-rhamnose transport via proton symport (rxn05646): H(+) (translocated) [extracellular region] + L-rhamnopyranose [extracellular region] <=> H(+) (translocated) [cytoplasm] + L-rhamnopyranose [cytoplasm]. Genes: peg.3904
